phosphatidylserine and phosphatidylethanolamine biosynthesis I

Organism: Malus domestica
Source: MdomesticaCyc enzyme list, placed on PMN pathways by enzyme name (computationally predicted pathway/genome database)

Identifier: PWY-5669
Pathway class: Phosphatidylethanolamine Biosynthesis; Phosphatidylserine Biosynthesis
Linked pathways: glycerone phosphate -> glycolysis I (from glucose 6-phosphate); a CDP-diacylglycerol -> CDP-diacylglycerol biosynthesis I
Evidence in the reference record: experimental

Summary (from the reference record of this pathway):
Phospholipids are the major structural components of biological membranes in plants, animals, and yeasts. In plants, phospholipids predominate extra-chloroplast membranes including the plasma membrane, mitochondria membrane, endoplasmic reticulum, and microsomal membrane, with phosphatidylcholine and phosphatidylethanolamine being the major constituents. Phospholipids are mostly synthesized in the endoplasmic reticulum membrane. Once synthesized, they are transported to other phospholipid containing membranes. There are at least three different pathways contribute to phosphatidylethanolamine biosynthesis, the decarboxylation pathway (depicted here), the phosphoethanolamine transfer pathway (phosphatidylethanolamine biosynthesis II), and the base (head group) exchange reaction (an L-1-phosphatidylethanolamine + L-serine → a 3-O-sn-phosphatidyl-L-serine + ethanolamine). The phosphoethanolamine transfer pathway (phosphatidylethanolamine biosynthesis II) is believed to be the major pathway in phosphatidylserine biosynthesis.

Reactions in order:
1. a CDP-diacylglycerol + L-serine => CMP + a phosphatidylserine + H+ (EC 2.7.8.8; PHOSPHASERSYN-RXN)
   enzyme: phosphatidylserine synthase, encoded by MD13G1033100, MD16G1035000
2. a phosphatidylserine + H+ => a phosphatidylethanolamine + CO2 (EC 4.1.1.65; PHOSPHASERDECARB-RXN)
   enzyme: phosphatidylserine decarboxylase, encoded by MD06G1055900, MD08G1222700

Genes (4): MD13G1033100, MD16G1035000, MD06G1055900, MD08G1222700
